A KEGG organism pathway
Organism: Vibrio breoganii (Prokaryotes > Bacteria > other Gammaproteobacteria > Vibrio)
The steps and any description are KEGG's general ones. This genome's genes are matched to them by orthology.

[Reactions]
  5-Aminopentanoate <=> 5-Oxopentanoate. 5-Aminopentanoate + 2-Oxoglutarate <=> 5-Oxopentanoate + L-Glutamate (R02274, EC 2.6.1.48). Catalysed by 4-aminobutyrate aminotransferase / (S)-3-amino-2-methylpropionate transaminase / 5-aminovalerate transaminase: A6E01_13710.
  5-Oxopentanoate <=> Glutarate. 5-Oxopentanoate + NAD+ + H2O <=> Glutarate + NADH + H+ (R02401, EC 1.2.1.20). Catalysed by succinate-semialdehyde dehydrogenase / glutarate-semialdehyde dehydrogenase: gabD (A6E01_13705).
  Crotonoyl-CoA => (S)-3-Hydroxybutanoyl-CoA. (S)-3-Hydroxybutanoyl-CoA <=> Crotonoyl-CoA + H2O (R03026, EC 4.2.1.17). Catalysed by 3-hydroxyacyl-CoA dehydrogenase / enoyl-CoA hydratase / 3-hydroxybutyryl-CoA epimerase: A6E01_08575; 3-hydroxyacyl-CoA dehydrogenase / enoyl-CoA hydratase / 3-hydroxybutyryl-CoA epimerase / enoyl-CoA isomerase: A6E01_12975.
  (S)-3-Hydroxybutanoyl-CoA <=> Acetoacetyl-CoA. (S)-3-Hydroxybutanoyl-CoA + NAD+ <=> Acetoacetyl-CoA + NADH + H+ (R01975, EC 1.1.1.35). Catalysed by 3-hydroxyacyl-CoA dehydrogenase / enoyl-CoA hydratase / 3-hydroxybutyryl-CoA epimerase: A6E01_08575; 3-hydroxyacyl-CoA dehydrogenase / enoyl-CoA hydratase / 3-hydroxybutyryl-CoA epimerase / enoyl-CoA isomerase: A6E01_12975.
  L-Lysine <=> D-Lysine (R00460, EC 5.1.1.10). Catalysed by amino-acid racemase: A6E01_08745.
  (R)-2-Hydroxyglutarate <=> 2-Oxoglutarate (R13036, EC 1.1.-.-). Catalysed by (R)-2-hydroxyglutarate dehydrogenase: A6E01_05955.
  [Dihydrolipoyllysine-residue succinyltransferase] S-glutaryldihydrolipoyllysine => Glutaryl-CoA. Glutaryl-CoA + Enzyme N6-(dihydrolipoyl)lysine <=> CoA + [Dihydrolipoyllysine-residue succinyltransferase] S-glutaryldihydrolipoyllysine (R02571, EC 2.3.1.61). Catalysed by 2-oxoglutarate dehydrogenase E2 component (dihydrolipoamide succinyltransferase): A6E01_09205.
  Enzyme N6-(dihydrolipoyl)lysine => Enzyme N6-(lipoyl)lysine. Enzyme N6-(dihydrolipoyl)lysine + NAD+ <=> Enzyme N6-(lipoyl)lysine + NADH + H+ (R07618, EC 1.8.1.4). Catalysed by dihydrolipoyl dehydrogenase: A6E01_01050, A6E01_10600.
  L-Lysine => N6-(L-1,3-Dicarboxypropyl)-L-lysine. N6-(L-1,3-Dicarboxypropyl)-L-lysine + NAD+ + H2O <=> L-Lysine + 2-Oxoglutarate + NADH + H+ (R00715, EC 1.5.1.7). Catalysed by saccharopine dehydrogenase (NAD+, L-lysine forming): A6E01_07465.

The pathway described above: Lysine degradation - Vibrio breoganii
KEGG pathway vbr00310
Class: Metabolism > Amino acid metabolism
